Vitamin B6 metabolism - Rahnella bonaserana
KEGG pathway rbon00750
Organism: Rahnella bonaserana (Prokaryotes > Bacteria > Enterobacteria > Rahnella)
Genes are placed on KEGG's reference pathway by orthology. The organism may not use every step.
Class: Metabolism > Metabolism of cofactors and vitamins

## Pyridoxal phosphate biosynthesis, erythrose-4P => pyridoxal-P (module M00124, complete in this genome)
1. D-Erythrose 4-phosphate <=> 4-Phospho-D-erythronate. D-Erythrose 4-phosphate + NAD+ + H2O <=> 4-Phospho-D-erythronate + NADH + H+ (R01825, EC 1.2.1.72). Catalysed by D-erythrose 4-phosphate dehydrogenase: epd (QNM34_18050).
2. 4-Phospho-D-erythronate <=> 2-Oxo-3-hydroxy-4-phosphobutanoate. 4-Phospho-D-erythronate + NAD+ <=> 2-Oxo-3-hydroxy-4-phosphobutanoate + NADH + H+ (R04210, EC 1.1.1.290). Catalysed by erythronate-4-phosphate dehydrogenase: pdxB (QNM34_06290).
3. 2-Oxo-3-hydroxy-4-phosphobutanoate <=> O-Phospho-4-hydroxy-L-threonine. O-Phospho-4-hydroxy-L-threonine + 2-Oxoglutarate <=> 2-Oxo-3-hydroxy-4-phosphobutanoate + L-Glutamate (R05085, EC 2.6.1.52). Catalysed by phosphoserine aminotransferase: serC (QNM34_07515), QNM34_16800.
4. O-Phospho-4-hydroxy-L-threonine => 2-Amino-3-oxo-4-phosphonooxybutyrate. O-Phospho-4-hydroxy-L-threonine + NAD+ <=> 2-Amino-3-oxo-4-phosphonooxybutyrate + NADH + H+ (R05681, EC 1.1.1.262). Catalysed by 4-hydroxythreonine-4-phosphate dehydrogenase: pdxA (QNM34_19125).
5. 2-Amino-3-oxo-4-phosphonooxybutyrate => 3-Amino-2-oxopropyl phosphate. 2-Amino-3-oxo-4-phosphonooxybutyrate <=> 3-Amino-2-oxopropyl phosphate + CO2 (R07406, EC 1.1.1.262). Catalysed by 4-hydroxythreonine-4-phosphate dehydrogenase: pdxA.
6. 3-Amino-2-oxopropyl phosphate => Pyridoxine phosphate. 3-Amino-2-oxopropyl phosphate + 1-Deoxy-D-xylulose 5-phosphate <=> Pyridoxine phosphate + Orthophosphate + 2 H2O (R05838, EC 2.6.99.2). Catalysed by pyridoxine 5-phosphate synthase: pdxJ (QNM34_17640).
7. Pyridoxine phosphate => Pyridoxal phosphate. Pyridoxine phosphate + Oxygen <=> Hydrogen peroxide + Pyridoxal phosphate (R00278, EC 1.4.3.5). Catalysed by pyridoxamine 5'-phosphate oxidase: pdxH (QNM34_14015).

## Further reactions
  O-Phospho-4-hydroxy-L-threonine => 4-Hydroxy-L-threonine. O-Phospho-4-hydroxy-L-threonine + H2O <=> 4-Hydroxy-L-threonine + Orthophosphate (R05086, EC 4.2.3.1). Catalysed by threonine synthase: thrC (QNM34_19330).
  Pyridoxine <=> Pyridoxal. Pyridoxine + NADP+ <=> Pyridoxal + NADPH + H+ (R01708, EC 1.1.1.65). Catalysed by pyridoxine 4-dehydrogenase: QNM34_10950.
  Pyridoxal => Pyridoxal phosphate. ATP + Pyridoxal <=> ADP + Pyridoxal phosphate (R00174, EC 2.7.1.35). Catalysed by pyridoxine kinase: QNM34_12345, pdxY (QNM34_14005).
  Pyridoxal phosphate => Pyridoxal. Pyridoxal phosphate + H2O <=> Pyridoxal + Orthophosphate (R00173, EC 3.1.3.74). Catalysed by pyridoxal phosphatase: QNM34_16000; sugar-phosphatase / pyridoxal phosphatase: yigL (QNM34_21455).
  Pyridoxine <=> Pyridoxal. Pyridoxine + Oxygen <=> Pyridoxal + Hydrogen peroxide (R01711, EC 1.4.3.5). Catalysed by pyridoxamine 5'-phosphate oxidase: pdxH.
  Pyridoxine => Pyridoxine phosphate. ATP + Pyridoxine <=> ADP + Pyridoxine phosphate (R01909, EC 2.7.1.35). Catalysed by pyridoxine kinase: QNM34_12345, pdxY.
  Pyridoxine phosphate => Pyridoxine. Pyridoxine + Orthophosphate <=> Pyridoxine phosphate + H2O (R01911, EC 3.1.3.74). Catalysed by sugar-phosphatase / pyridoxal phosphatase: yigL.
  Pyridoxamine phosphate => Pyridoxal phosphate. Pyridoxamine phosphate + H2O + Oxygen <=> Pyridoxal phosphate + Ammonia + Hydrogen peroxide (R00277, EC 1.4.3.5). Catalysed by pyridoxamine 5'-phosphate oxidase: pdxH.
  Pyridoxamine <=> Pyridoxal. Pyridoxamine + H2O + Oxygen <=> Pyridoxal + Ammonia + Hydrogen peroxide (R01710, EC 1.4.3.5). Catalysed by pyridoxamine 5'-phosphate oxidase: pdxH.
  Pyridoxamine => Pyridoxamine phosphate. ATP + Pyridoxamine <=> ADP + Pyridoxamine phosphate (R02493, EC 2.7.1.35). Catalysed by pyridoxine kinase: QNM34_12345, pdxY.

## Modules complete in this genome
  Pyridoxal phosphate biosynthesis, erythrose-4P => pyridoxal-P (M00124)
